A KEGG organism pathway
Organism: Candidatus Nitrospira kreftii (Prokaryotes > Bacteria > Nitrospirota > Nitrospira)
Derived from the reference map by orthology, which does not show that the pathway is active here.

Reaction sequence 1
1) Tetrahydrofolate <=> 5,10-Methylenetetrahydrofolate. 5,10-Methylenetetrahydrofolate + Glycine + H2O <=> Tetrahydrofolate + L-Serine (R00945, EC 2.1.2.1). Catalysed by glycine hydroxymethyltransferase: Nkreftii_000830.
2) 5,10-Methylenetetrahydrofolate <=> 5,10-Methenyltetrahydrofolate. 5,10-Methylenetetrahydrofolate + NADP+ <=> 5,10-Methenyltetrahydrofolate + NADPH (R01220, EC 1.5.1.5). Catalysed by methylenetetrahydrofolate dehydrogenase (NADP+) / methenyltetrahydrofolate cyclohydrolase: Nkreftii_000958.
3) 5,10-Methenyltetrahydrofolate <=> 10-Formyltetrahydrofolate. 5,10-Methenyltetrahydrofolate + H2O <=> 10-Formyltetrahydrofolate + H+ (R01655, EC 3.5.4.9). Catalysed by methylenetetrahydrofolate dehydrogenase (NADP+) / methenyltetrahydrofolate cyclohydrolase: Nkreftii_000958.
4) 10-Formyltetrahydrofolate <=> Tetrahydrofolate. Tetrahydrofolate + Formate + ATP <=> ADP + Orthophosphate + 10-Formyltetrahydrofolate (R00943, EC 6.3.4.3). Catalysed by formate--tetrahydrofolate ligase: Nkreftii_000661.

Reaction sequence 2 (genes listed for only part of it)
1) L-Methionine => S-Adenosyl-L-methionine. Orthophosphate + Diphosphate + S-Adenosyl-L-methionine <=> ATP + L-Methionine + H2O (R00177, EC 2.5.1.6). Catalysed by S-adenosylmethionine synthetase: Nkreftii_003259.
2) S-Adenosyl-L-methionine => S-Adenosyl-L-homocysteine. Reaction R04858. No gene is listed for this step.
3) S-Adenosyl-L-homocysteine => L-Homocysteine. S-Adenosyl-L-homocysteine + H2O <=> Adenosine + L-Homocysteine (R00192, EC 3.13.2.1). Catalysed by adenosylhomocysteinase: Nkreftii_003260.
4) L-Serine + L-Homocysteine => L-Cystathionine. Reaction R01290. No gene is listed for this step.

Further reactions
  5-Methyltetrahydrofolate <=> Tetrahydrofolate. 5-Methyltetrahydrofolate + L-Homocysteine <=> Tetrahydrofolate + L-Methionine (R00946, EC 2.1.1.13). Catalysed by 5-methyltetrahydrofolate--homocysteine methyltransferase: Nkreftii_001655.
  Tetrahydrofolate <=> 5,10-Methylenetetrahydrofolate. [Protein]-S8-aminomethyldihydrolipoyllysine + Tetrahydrofolate <=> Dihydrolipoylprotein + 5,10-Methylenetetrahydrofolate + Ammonia (R04125, EC 2.1.2.10). Catalysed by glycine cleavage system T protein (aminomethyltransferase): Nkreftii_003974.
  5,10-Methylenetetrahydrofolate => 5-Methyltetrahydrofolate. 5-Methyltetrahydrofolate + NAD+ <=> 5,10-Methylenetetrahydrofolate + NADH + H+ (R07168, EC 1.5.1.54). Catalysed by methylenetetrahydrofolate reductase (NADH): Nkreftii_000959.
  5,10-Methenyltetrahydrofolate => Folinic acid. Folinic acid <=> 5,10-Methenyltetrahydrofolate + H2O (R02300, EC 2.1.2.10). Catalysed by glycine cleavage system T protein (aminomethyltransferase): Nkreftii_003974.
  Folinic acid => 5,10-Methenyltetrahydrofolate. ATP + Folinic acid + H+ <=> ADP + Orthophosphate + 5,10-Methenyltetrahydrofolate (R02301, EC 6.3.3.2). Catalysed by glutamate formiminotransferase / 5-formyltetrahydrofolate cyclo-ligase: Nkreftii_000807.
  5-Formiminotetrahydrofolate <=> Tetrahydrofolate. 5-Formiminotetrahydrofolate + L-Glutamate <=> Tetrahydrofolate + N-Formimino-L-glutamate (R02287, EC 2.1.2.5). Catalysed by glutamate formiminotransferase / 5-formyltetrahydrofolate cyclo-ligase: Nkreftii_000807.
  5,10-Methenyltetrahydrofolate => Tetrahydrofolate. 5'-Phosphoribosylglycinamide + 5,10-Methenyltetrahydrofolate + H2O <=> 5'-Phosphoribosyl-N-formylglycinamide + Tetrahydrofolate (R04326, EC 2.1.2.2). Catalysed by phosphoribosylglycinamide formyltransferase 1: Nkreftii_002492.
  Folinic acid => Tetrahydrofolate. Folinic acid + L-Glutamate <=> Tetrahydrofolate + N-Formyl-L-glutamate (R03189, EC 2.1.2.5). Catalysed by glutamate formiminotransferase / 5-formyltetrahydrofolate cyclo-ligase: Nkreftii_000807.
  10-Formyltetrahydrofolate => Tetrahydrofolate. 10-Formyltetrahydrofolate + H2O <=> Formate + Tetrahydrofolate (R00944, EC 3.5.1.10). Catalysed by formyltetrahydrofolate deformylase: Nkreftii_004154.
  10-Formyltetrahydrofolate <=> Tetrahydrofolate. 10-Formyltetrahydrofolate + 5'-Phosphoribosylglycinamide <=> Tetrahydrofolate + 5'-Phosphoribosyl-N-formylglycinamide (R04325, EC 2.1.2.2). Catalysed by phosphoribosylglycinamide formyltransferase 1: Nkreftii_002492.
  10-Formyltetrahydrofolate <=> Tetrahydrofolate. 10-Formyltetrahydrofolate + 1-(5'-Phosphoribosyl)-5-amino-4-imidazolecarboxamide <=> Tetrahydrofolate + 1-(5'-Phosphoribosyl)-5-formamido-4-imidazolecarboxamide (R04560, EC 2.1.2.3). Catalysed by phosphoribosylaminoimidazolecarboxamide formyltransferase / IMP cyclohydrolase: Nkreftii_001896.

Other genes on the map
  Nkreftii_004158: glycine decarboxylase, PLP-dependent, subunit (protein P) of glycine cleavage complex [K00281; EC 1.4.4.2]
  Nkreftii_002323: hypothetical protein [K00382; EC 1.8.1.4]
  Nkreftii_003131: lipoamide dehydrogenase, E3 component [K00382; EC 1.8.1.4]
  Nkreftii_001739: Glycine cleavage system H protein [K02437]

Name of this pathway: One carbon pool by folate - Candidatus Nitrospira kreftii
KEGG pathway nkf00670
Class: Metabolism > Metabolism of cofactors and vitamins

Modules complete in this genome
  C1-unit interconversion, prokaryotes (M00140)
  Glycine cleavage system (M00621)
